Organism: Pseudogulbenkiania ferrooxidans 2002. Proteins placed by automatic annotation (unreviewed entries).

Sub-pathway: S-adenosyl-L-methionine from L-methionine
Step 1 of 1: methionine adenosyltransferase (EC 2.5.1.6). Genes: metK (FuraDRAFT_1415, B9Z230)
  L-methionine + ATP + H2O = S-adenosyl-L-methionine + phosphate + diphosphate [RHEA:21080]

Pathway: S-adenosyl-L-methionine biosynthesis (amino-acid biosynthesis) in Pseudogulbenkiania ferrooxidans 2002.
